Organism: Aspergillus avenaceus. Proteins placed by automatic annotation (unreviewed entries).

Sub-pathway: (S)-3-hydroxy-3-methylglutaryl-CoA from 3-isovaleryl-CoA
Step 2 of 3: methylcrotonoyl-CoA carboxylase (EC 6.4.1.4). Genes: BDV25DRAFT_153256 (A0A5N6TYF7)
  3-methylbut-2-enoyl-CoA + hydrogencarbonate + ATP = 3-methyl-(2E)-glutaconyl-CoA + ADP + phosphate + H(+) [RHEA:13589]

Not placed at a step:
Member: propionyl-CoA carboxylase (EC 6.4.1.3). Genes: BDV25DRAFT_1755 (A0A5N6U6B0)
  propanoyl-CoA + hydrogencarbonate + ATP = (S)-methylmalonyl-CoA + ADP + phosphate + H(+) [RHEA:23720]
  butanoyl-CoA + hydrogencarbonate + ATP = (2S)-ethylmalonyl-CoA + ADP + phosphate + H(+) [RHEA:59520]

Pathway: L-leucine degradation (amino-acid degradation) in Aspergillus avenaceus.
